Organism: Beta vulgaris subsp. vulgaris
Source: MapMan bin assignment (MapMan store resource 534)

Genes assigned to this bin (2):
- bv1_004750_awgu
- bv1_004760_yexk

MapMan bin: Phytohormone action > jasmonic acid > biosynthesis > acyl-CoA thioesterase (ACH)
Identifier: 11.7.1.9
Parent bin: Phytohormone action > jasmonic acid > biosynthesis
